EMBL GEMs Ohtaekwangia koreensis DSM 25262: Alanine and Aspartate Metabolism
Organism: Ohtaekwangia koreensis DSM 25262
8 reactions and 16 genes.
The model file names no subsystems; reactions are grouped by the subsystem or pathway that their identifiers have in BiGG, VMH, KEGG or MetaCyc, so a group may be only a fragment of its pathway.

1. Alanine racemase (ALAR), EC 5.1.1.1
   L-Alanine <-> D-Alanine  (cytosol)
   Genes: WP_079687868.1 or WP_079689463.1

2. D-Amino acid dehydrogenase (DAAD), EC 1.4.99.1
   D-Alanine + FAD + H2O -> FADH2 + Ammonium + Pyruvate  (cytosol)
   Genes: WP_079689557.1

3. L-alanine transaminase (ALATA_L), EC 2.6.1.2
   2-Oxoglutarate + L-Alanine <-> L-Glutamate + Pyruvate  (cytosol)
   Genes: WP_079688485.1 or WP_079689443.1

4. Aspartate transaminase (ASPTA), EC 2.6.1.1
   2-Oxoglutarate + L-Aspartate <-> L-Glutamate + Oxaloacetate  (cytosol)
   Genes: WP_079687300.1 or WP_079687936.1 or WP_079688160.1 or WP_079688227.1 or WP_079688485.1 or WP_079689443.1

5. L-asparaginase (ASNNpp), EC 3.5.1.38
   L-Asparagine + H2O -> L-Aspartate + Ammonium  (periplasm)
   Genes: WP_079689817.1

6. L-asparaginase (ASNN), EC 3.5.1.38
   L-Asparagine + H2O -> L-Aspartate + Ammonium  (cytosol)
   Genes: WP_079687750.1 or WP_079689817.1

7. Asparagine synthase (glutamine-hydrolysing) (ASNS1), EC 6.3.5.4
   L-Aspartate + ATP + L-Glutamine + H2O -> AMP + L-Asparagine + L-Glutamate + H+ + Diphosphate  (cytosol)
   Genes: WP_079687703.1 or WP_079688050.1 or WP_079688058.1 or WP_079690159.1

8. L-aspartate oxidase (ASPO1), EC 1.4.3.2
   L-Aspartate + H2O + O2 -> Hydrogen peroxide + Ammonium + Oxaloacetate  (cytosol)
   Genes: WP_079690330.1